Urate degradation in Jiangella anatolica

Class: Purine metabolism. Proteins placed by automatic annotation (unreviewed entries).

Sub-pathway: (S)-allantoin from urate
Step 1 of 3: factor independent urate hydroxylase (EC 1.7.3.3). Genes: pucL (C1I92_22625, A0A2W2B7M3)
  urate + O2 + H2O = 5-hydroxyisourate + H2O2 [RHEA:21368]
